Organism: Geobacillus subterraneus. Proteins placed by automatic annotation (unreviewed entries).

Sub-pathway: malonyl-CoA from acetyl-CoA
Step 1 of 1: biotin carboxylase (EC 6.3.4.14). Genes: accC1 (GsuE55_04810, A0A679FHQ6)
  N(6)-biotinyl-L-lysyl-[protein] + hydrogencarbonate + ATP = N(6)-carboxybiotinyl-L-lysyl-[protein] + ADP + phosphate + H(+) [RHEA:13501]
Step 1 of 1: acetyl-CoA carboxytransferase (EC 2.1.3.15). Genes: accA (GsuE55_01230, A0A679FI50), accD (GsuE55_01220, A0A679FK58)
  N(6)-carboxybiotinyl-L-lysyl-[protein] + acetyl-CoA = N(6)-biotinyl-L-lysyl-[protein] + malonyl-CoA [RHEA:54728]

Pathway: malonyl-CoA biosynthesis (lipid metabolism) in Geobacillus subterraneus.
